Chlorocyclohexane and chlorobenzene degradation - Skermanella mucosa
KEGG pathway smuc00361
Organism: Skermanella mucosa (Prokaryotes > Bacteria > Alphaproteobacteria > Skermanella)
Genes are placed on KEGG's reference pathway by orthology. The organism may not use every step.
Class: Metabolism > Xenobiotics biodegradation and metabolism

Reactions
Benzene-1,2,4-triol => 2-Maleylacetate. Benzene-1,2,4-triol + Oxygen <=> 2-Maleylacetate (R03891, EC 1.13.11.37). Catalysed by hydroxyquinol 1,2-dioxygenase: JL100_030945.
2,5-Dichloro-carboxymethylenebut-2-en-4-olide => 2,5-Dichloro-4-oxohex-2-enedioate. 2,5-Dichloro-carboxymethylenebut-2-en-4-olide + H2O <=> 2,5-Dichloro-4-oxohex-2-enedioate (R06835, EC 3.1.1.45). Catalysed by carboxymethylenebutenolidase: JL100_013905, JL100_028795.
Chloroacetic acid => Glycolate. Chloroacetic acid + H2O <=> Glycolate + Hydrochloric acid (R05287, EC 3.8.1.2, 3.8.1.3). Catalysed by 2-haloacid dehalogenase: JL100_011565, JL100_033790; haloacetate dehalogenase: JL100_020340, JL100_020460.
cis-2-Chloro-4-carboxymethylenebut-2-en-1,4-olide => 2-Chloromaleylacetate. cis-2-Chloro-4-carboxymethylenebut-2-en-1,4-olide + H2O <=> 2-Chloromaleylacetate (R05511, EC 3.1.1.45). Catalysed by carboxymethylenebutenolidase: JL100_013905, JL100_028795.
trans-4-Carboxymethylenebut-2-en-4-olide => 2-Maleylacetate. trans-4-Carboxymethylenebut-2-en-4-olide + H2O <=> 2-Maleylacetate (R06838, EC 3.1.1.45). Catalysed by carboxymethylenebutenolidase: JL100_013905, JL100_028795.
4-Chlorocatechol => 3-Chloro-cis,cis-muconate. 4-Chlorocatechol + Oxygen <=> 3-Chloro-cis,cis-muconate (R04258, EC 1.13.11.1). Catalysed by catechol 1,2-dioxygenase: catA (JL100_027645).
cis-4-Carboxymethylenebut-2-en-4-olide => 2-Maleylacetate. cis-4-Carboxymethylenebut-2-en-4-olide + H2O <=> 2-Maleylacetate (R03893, EC 3.1.1.45). Catalysed by carboxymethylenebutenolidase: JL100_013905, JL100_028795.
3-Chloro-cis,cis-muconate => Protoanemonin. 3-Chloro-cis,cis-muconate <=> Protoanemonin + Hydrochloric acid + CO2 (R05390, EC 5.5.1.1). Catalysed by muconate cycloisomerase: JL100_027635.
Protoanemonin => cis-Acetylacrylate. Protoanemonin + H2O <=> cis-Acetylacrylate (R05510, EC 3.1.1.45). Catalysed by carboxymethylenebutenolidase: JL100_013905, JL100_028795.
Tetrachlorocatechol => Tetrachloro-cis,cis-muconate. Tetrachlorocatechol + Oxygen <=> Tetrachloro-cis,cis-muconate (R09134, EC 1.13.11.1). Catalysed by catechol 1,2-dioxygenase: catA.
2,3,5-Trichlorodienelactone => 2,3,5-Trichloromaleylacetate. 2,3,5-Trichlorodienelactone + H2O <=> 2,3,5-Trichloromaleylacetate (R09136, EC 3.1.1.45). Catalysed by carboxymethylenebutenolidase: JL100_013905, JL100_028795.
